Transport, Outer Membrane Porin in Bacillus circulans NBRC 13626
Subsystem of EMBL GEMs Bacillus circulans NBRC 13626, a genome-scale metabolic model of Bacillus circulans NBRC 13626. It holds 75 reactions and 2 genes.
The model file names no subsystems; reactions are grouped by the subsystem or pathway that their identifiers have in BiGG, VMH, KEGG or MetaCyc, so a group may be only a fragment of its pathway.

1. (R)-Propane-1,2-diol transport via diffusion (extracellular to periplasm)
   (R)-Propane-1,2-diol [extracellular space] <-> (R)-Propane-1,2-diol [periplasm]

2. 23cAMP transport via diffusion (extracellular to periplasm)
   2',3'-Cyclic AMP [extracellular space] <-> 2',3'-Cyclic AMP [periplasm]

3. 23cCMP transport via diffusion (extracellular to periplasm)
   2',3'-Cyclic CMP [extracellular space] <-> 2',3'-Cyclic CMP [periplasm]

4. 23cGMP transport via diffusion (extracellular to periplasm)
   2',3'-Cyclic GMP [extracellular space] <-> 2',3'-Cyclic GMP [periplasm]

5. 23cUMP transport via diffusion (extracellular to periplasm)
   2',3'-Cyclic UMP [extracellular space] <-> 2',3'-Cyclic UMP [periplasm]

6. 3 hydroxyphenylacetic acid transport via diffusion extracellular to periplasm
   3 Hydroxyphenylacetic acid [extracellular space] <-> 3 Hydroxyphenylacetic acid [periplasm]
   Genes: FOC77_RS03055 [WP_047943345_1]

7. LalaDgluMdap (tripeptide) transport via diffusion (extracellular to periplasm)
   L-alanine-D-glutamate-meso-2,6-diaminoheptanedioate [extracellular space] <-> L-alanine-D-glutamate-meso-2,6-diaminoheptanedioate [periplasm]

8. 4-aminobutyrate transport via diffusion (extracellular to periplasm)
   4-Aminobutanoate [extracellular space] <-> 4-Aminobutanoate [periplasm]

9. Acetate transport via diffusion (extracellular to periplasm)
   Acetate [extracellular space] <-> Acetate [periplasm]
   Genes: motB [WP_061799894_1]

10. D-alanyl-D-alanine (DalaDala) transport via diffusion (extracellular to periplasm)
   D-Alanyl-D-alanine [extracellular space] <-> D-Alanyl-D-alanine [periplasm]

11. GlcNAc-anhMurNAc transport via diffusion (extracellular to periplasm)
   N-Acetyl-D-glucosamine(anhydrous)N-Acetylmuramic acid [extracellular space] <-> N-Acetyl-D-glucosamine(anhydrous)N-Acetylmuramic acid [periplasm]

12. L-arabinose transport via diffusion (extracellular to periplasm)
   L-Arabinose [extracellular space] <-> L-Arabinose [periplasm]

13. L-arginine transport via diffusion (extracellular to periplasm)
   L-Arginine [extracellular space] <-> L-Arginine [periplasm]

14. L-aspartate transport via diffusion (extracellular to periplasm)
   L-Aspartate [extracellular space] <-> L-Aspartate [periplasm]

15. Butyrate transport via diffusion (extracellular to periplasm)
   Butyrate (n-C4:0) [extracellular space] <-> Butyrate (n-C4:0) [periplasm]
   Genes: motB [WP_061799894_1]

16. Calcium (Ca+2) transport via diffusion (extracellular to periplasm), EC 3.6.3.8
   Calcium [extracellular space] <-> Calcium [periplasm]
   Genes: motB [WP_061799894_1]

17. Cadmium (Cd+2) transport via diffusion (extracellular to periplasm)
   Cadmium [extracellular space] <-> Cadmium [periplasm]
   Genes: motB [WP_061799894_1]

18. L-Cysteinylglycine transport via diffusion (extracellular to periplasm)
   Cys-Gly [extracellular space] <-> Cys-Gly [periplasm]

19. Cellobiose transport transport via diffusion extracellular to periplasm
   Cellobiose [extracellular space] <-> Cellobiose [periplasm]
   Genes: FOC77_RS03055 [WP_047943345_1]

20. Cellobiose transport via permease
   Cellobiose [periplasm] -> Cellobiose [cytosol]

21. Chloride (Cl-1) transport via diffusion (extracellular to periplasm)
   Chloride [extracellular space] <-> Chloride [periplasm]
   Genes: motB [WP_061799894_1]

22. CO2 transport via diffusion (extracellular to periplasm)
   CO2 [extracellular space] <-> CO2 [periplasm]
   Genes: motB [WP_061799894_1]

23. Cobalt (Co+2) transport via diffusion (extracellular to periplasm)
   Co2+ [extracellular space] <-> Co2+ [periplasm]
   Genes: motB [WP_061799894_1]

24. L-carnitine transport via diffusion (extracellular to periplasm)
   L-Carnitine [extracellular space] <-> L-Carnitine [periplasm]

25. Copper (Cu+2) transport via diffusion (extracellular to periplasm)
   Cu2+ [extracellular space] <-> Cu2+ [periplasm]
   Genes: motB [WP_061799894_1]

26. D-arabinose transport via diffusion (extracellular to periplasm)
   D Arabinose [extracellular space] <-> D Arabinose [periplasm]
   Genes: FOC77_RS03055 [WP_047943345_1]

27. Ethanesulfonate transport via diffusion (extracellular to periplasm)
   Ethanesulfonate [extracellular space] <-> Ethanesulfonate [periplasm]
   Genes: motB [WP_061799894_1]

28. Ethanol transport via diffusion (extracellular to periplasm)
   Ethanol [extracellular space] <-> Ethanol [periplasm]
   Genes: motB [WP_061799894_1]

29. Iron (II) transport via diffusion (extracellular to periplasm)
   Fe2+ [extracellular space] <-> Fe2+ [periplasm]
   Genes: motB [WP_061799894_1]

30. Formate transport via diffusion (extracellular to periplasm)
   Formate [extracellular space] <-> Formate [periplasm]
   Genes: motB [WP_061799894_1]

31. D-fructose transport via diffusion (extracellular to periplasm)
   D-Fructose [extracellular space] <-> D-Fructose [periplasm]

32. D-galactonate transport via diffusion (extracellular to periplasm)
   D-Galactonate [extracellular space] <-> D-Galactonate [periplasm]

33. D-galactose transport via diffusion (extracellular to periplasm)
   D-Galactose [extracellular space] <-> D-Galactose [periplasm]

34. D-galacturonate transport via diffusion (extracellular to periplasm)
   D-Galacturonate [extracellular space] <-> D-Galacturonate [periplasm]
   Genes: motB [WP_061799894_1]

35. D-glucuronat transport via diffusion (extracellular to periplasm)
   D-Glucuronate [extracellular space] <-> D-Glucuronate [periplasm]
   Genes: motB [WP_061799894_1]

36. Glycerol transport via diffusion (extracellular to periplasm)
   Glycerol [extracellular space] <-> Glycerol [periplasm]
   Genes: motB [WP_061799894_1]

37. Glycine transport via diffusion (extracellular to periplasm)
   Glycine [extracellular space] <-> Glycine [periplasm]

38. Guanosine transport via diffusion (extracellular to periplasm)
   Guanosine [extracellular space] <-> Guanosine [periplasm]

39. H2O transport via diffusion (extracellular to periplasm)
   H2O [extracellular space] <-> H2O [periplasm]
   Genes: motB [WP_061799894_1] (can also be spontaneous)

40. Hydrogen transport via diffusion (extracellular to periplasm)
   H2 [extracellular space] <-> H2 [periplasm]
   Genes: motB [WP_061799894_1]

41. Proton transport via diffusion (extracellular to periplasm)
   H+ [extracellular space] <-> H+ [periplasm]
   Genes: motB [WP_061799894_1]

42. Hypoxanthine transport via diffusion (extracellular to periplasm)
   Hypoxanthine [extracellular space] <-> Hypoxanthine [periplasm]
   Genes: motB [WP_061799894_1]

43. L-isoleucine transport via diffusion (extracellular to periplasm)
   L-Isoleucine [extracellular space] <-> L-Isoleucine [periplasm]
   Genes: motB [WP_061799894_1]

44. Isethionate transport via diffusion (extracellular to periplasm)
   Isethionic acid [extracellular space] <-> Isethionic acid [periplasm]
   Genes: motB [WP_061799894_1]

45. Potassium transport via diffusion (extracellular to periplasm)
   Potassium [extracellular space] <-> Potassium [periplasm]
   Genes: motB [WP_061799894_1]

46. L-alanyl-L-glutamate transport via diffusion (extracellular to periplasm)
   L-alanine-L-glutamate [extracellular space] <-> L-alanine-L-glutamate [periplasm]

47. L-leucine transport via diffusion (extracellular to periplasm)
   L-Leucine [extracellular space] <-> L-Leucine [periplasm]
   Genes: motB [WP_061799894_1]

48. L-lysine transport via diffusion (extracellular to periplasm)
   L-Lysine [extracellular space] <-> L-Lysine [periplasm]
   Genes: motB [WP_061799894_1]

49. Methanol transport via diffusion (extracellular to periplasm)
   Methanol [extracellular space] <-> Methanol [periplasm]
   Genes: motB [WP_061799894_1]

50. Magnesium (Mg+2) transport via diffusion (extracellular to periplasm)
   Magnesium [extracellular space] <-> Magnesium [periplasm]
   Genes: motB [WP_061799894_1]

51. Manganese (Mn+2) transport via diffusion (extracellular to periplasm)
   Mn2+ [extracellular space] <-> Mn2+ [periplasm]
   Genes: motB [WP_061799894_1]

52. Molybdate transport via diffusion (extracellular to periplasm)
   Molybdate [extracellular space] <-> Molybdate [periplasm]
   Genes: motB [WP_061799894_1]

53. Methanesulfonate transport via diffusion (extracellular to periplasm)
   Methanesulfonate [extracellular space] <-> Methanesulfonate [periplasm]
   Genes: motB [WP_061799894_1]

54. Sodium transport via diffusion (extracellular to periplasm)
   Sodium [extracellular space] <-> Sodium [periplasm]
   Genes: motB [WP_061799894_1]

55. Ammonia transport via diffusion (extracellular to periplasm)
   Ammonium [extracellular space] <-> Ammonium [periplasm]
   Genes: motB [WP_061799894_1] (can also be spontaneous)

56. Nickel transport via diffusion (extracellular to periplasm)
   Nickel [extracellular space] <-> Nickel [periplasm]
   Genes: motB [WP_061799894_1]

57. Nitrite transport via diffusion (extracellular to periplasm)
   Nitrite [extracellular space] <-> Nitrite [periplasm]
   Genes: motB [WP_061799894_1]

58. Nitrate transport via diffusion (extracellular to periplasm)
   Nitrate [extracellular space] <-> Nitrate [periplasm]
   Genes: motB [WP_061799894_1]

59. L-phenylalanine transport via diffusion (extracellular to periplasm)
   L-Phenylalanine [extracellular space] <-> L-Phenylalanine [periplasm]

60. Phosphate transport via diffusion (extracellular to periplasm)
   Phosphate [extracellular space] <-> Phosphate [periplasm]
   Genes: motB [WP_061799894_1]

61. Propionate transport via diffusion
   Propionate (n-C3:0) [extracellular space] <-> Propionate (n-C3:0) [periplasm]
   Genes: motB [WP_061799894_1]

62. 3-phenylpropionate transport via diffusion (extracellular to periplasm)
   Phenylpropanoate [extracellular space] <-> Phenylpropanoate [periplasm]

63. Putrescine transport via diffusion (extracellular to periplasm)
   Putrescine [extracellular space] <-> Putrescine [periplasm]

64. Pyruvate transport via diffusion (extracellular to periplasm)
   Pyruvate [extracellular space] <-> Pyruvate [periplasm]
   Genes: motB [WP_061799894_1]

65. Ribose transport via diffusion (extracellular to periplasm)
   D-Ribose [extracellular space] <-> D-Ribose [periplasm]

66. Salicin transport transport via diffusion extracellular to periplasm
   Salicin [extracellular space] <-> Salicin [periplasm]
   Genes: FOC77_RS03055 [WP_047943345_1]

67. Sulfite transport via diffusion (extracellular to periplasm)
   Sulfite [extracellular space] <-> Sulfite [periplasm]
   Genes: motB [WP_061799894_1]

68. Sulfate transport via diffusion (extracellular to periplasm)
   Sulfate [extracellular space] <-> Sulfate [periplasm]
   Genes: motB [WP_061799894_1]

69. Sucrose transport transport via diffusion (extracellular to periplasm)
   Sucrose [extracellular space] <-> Sucrose [periplasm]

70. Taurine transport via diffusion (extracellular to periplasm)
   Taurine [extracellular space] <-> Taurine [periplasm]
   Genes: motB [WP_061799894_1]

71. Thiosulfate transport via diffusion (extracellular to periplasm)
   Thiosulfate [extracellular space] <-> Thiosulfate [periplasm]
   Genes: motB [WP_061799894_1]

72. L-valine transport via diffusion (extracellular to periplasm)
   L-Valine [extracellular space] <-> L-Valine [periplasm]
   Genes: motB [WP_061799894_1]

73. D-xylose transport via diffusion (extracellular to periplasm)
   D-Xylose [extracellular space] <-> D-Xylose [periplasm]

74. L-xylulose transport via diffusion (extracellular to periplasm)
   L-Xylulose [extracellular space] <-> L-Xylulose [periplasm]

75. Zinc (Zn+2) transport via diffusion (extracellular to periplasm)
   Zinc [extracellular space] <-> Zinc [periplasm]
   Genes: motB [WP_061799894_1]